# O-Antigen nucleotide sugar biosynthesis - Chlorobaculum parvum
KEGG pathway cpc00541
Organism: Chlorobaculum parvum (Prokaryotes > Bacteria > Chlorobiota > Chlorobaculum)
Projected from a reference pathway through KEGG orthologs, so not all of it need apply to this organism.
Class: Metabolism > Glycan biosynthesis and metabolism

[dTDP-L-Rha biosynthesis, Glc-1P => dTDP-L-Rha (module M00793, complete in this genome)]
1. D-Glucose 1-phosphate => dTDP-glucose. dTTP + D-Glucose 1-phosphate <=> Diphosphate + dTDP-glucose (R02328, EC 2.7.7.24). Catalysed by glucose-1-phosphate thymidylyltransferase: Cpar_0692, Cpar_1732.
2. dTDP-glucose => dTDP-4-oxo-6-deoxy-D-glucose. dTDP-glucose <=> dTDP-4-oxo-6-deoxy-D-glucose + H2O (R06513, EC 4.2.1.46). Catalysed by dTDP-glucose 4,6-dehydratase: Cpar_1729.
3. dTDP-4-oxo-6-deoxy-D-glucose <=> dTDP-4-dehydro-beta-L-rhamnose (R06514, EC 5.1.3.13). Catalysed by dTDP-4-dehydrorhamnose 3,5-epimerase: Cpar_1731.
4. dTDP-4-dehydro-beta-L-rhamnose => dTDP-L-rhamnose. dTDP-L-rhamnose + NADP+ <=> dTDP-4-dehydro-beta-L-rhamnose + NADPH + H+ (R02777, EC 1.1.1.133). Catalysed by dTDP-4-dehydrorhamnose reductase: Cpar_1730.

[CDP-Abe biosynthesis, Glc-1P => CDP-Abe (module M01030, partly present)]
1. D-Glucose 1-phosphate <=> CDP-glucose. CTP + D-Glucose 1-phosphate <=> Diphosphate + CDP-glucose (R00956, EC 2.7.7.33). Catalysed by glucose-1-phosphate cytidylyltransferase: Cpar_1448.
2. CDP-glucose => CDP-4-dehydro-6-deoxy-D-glucose. CDP-glucose <=> CDP-4-dehydro-6-deoxy-D-glucose + H2O (R02426, EC 4.2.1.45). Catalysed by CDP-glucose 4,6-dehydratase: Cpar_1449.
3. CDP-4-dehydro-6-deoxy-D-glucose => CDP-4-dehydro-3,6-dideoxy-D-glucose. CDP-4-dehydro-3,6-dideoxy-D-glucose + NAD+ + H2O <=> CDP-4-dehydro-6-deoxy-D-glucose + NADH + H+ (R03391, EC 1.17.1.1). Catalysed by CDP-4-dehydro-6-deoxyglucose reductase, E1: Cpar_1451. Alternatively: CDP-4-dehydro-3,6-dideoxy-D-glucose + NADP+ + H2O <=> CDP-4-dehydro-6-deoxy-D-glucose + NADPH + H+ (R03392, EC 1.17.1.1). Catalysed by CDP-4-dehydro-6-deoxyglucose reductase, E1: Cpar_1451.
4. CDP-4-dehydro-3,6-dideoxy-D-glucose => CDP-abequose. Reaction R08711. No gene is listed for this step.

[Further reactions]
- UDP-glucose => UDP-glucuronate. UDP-glucose + H2O + 2 NAD+ <=> UDP-glucuronate + 2 NADH + 2 H+ (R00286, EC 1.1.1.22). Catalysed by UDPglucose 6-dehydrogenase: Cpar_1724.
- N-Acetyl-D-mannosamine 6-phosphate <=> N-Acetylneuraminate 9-phosphate. N-Acetylneuraminate 9-phosphate + Orthophosphate <=> N-Acetyl-D-mannosamine 6-phosphate + Phosphoenolpyruvate + H2O (R04435, EC 2.5.1.56). Catalysed by N-acetylneuraminate synthase: Cpar_0852.
- UDP-2-acetamido-2-deoxy-alpha-D-ribo-hex-3-uluronate => UDP-2-acetamido-3-amino-2,3-dideoxy-alpha-D-glucuronate. UDP-2-acetamido-2-deoxy-alpha-D-ribo-hex-3-uluronate + L-Glutamate <=> UDP-2-acetamido-3-amino-2,3-dideoxy-alpha-D-glucuronate + 2-Oxoglutarate (R10141, EC 2.6.1.98). Catalysed by UDP-2-acetamido-2-deoxy-ribo-hexuluronate aminotransferase: Cpar_1568.
- N-Acetyl-D-mannosamine => N-Acetylneuraminate. N-Acetylneuraminate + Orthophosphate <=> N-Acetyl-D-mannosamine + Phosphoenolpyruvate + H2O (R01804, EC 2.5.1.56). Catalysed by N-acetylneuraminate synthase: Cpar_0852.
- D-Mannose 1-phosphate <=> GDP-mannose. GTP + D-Mannose 1-phosphate <=> Diphosphate + GDP-mannose (R00885, EC 2.7.7.13). Catalysed by mannose-1-phosphate guanylyltransferase: Cpar_0207; mannose-1-phosphate guanylyltransferase / mannose-6-phosphate isomerase: Cpar_1728.

[Other genes on the map]
- Cpar_2055: UDP-glucose 4-epimerase [K01784; EC 5.1.3.2]
- Cpar_1802: NAD-dependent epimerase/dehydratase [K08679; EC 5.1.3.6]
- Cpar_1774: phosphoglucomutase/phosphomannomutase alpha/beta/alpha domain I [K01840; EC 5.4.2.8]

[Modules complete in this genome]
- CMP-KDO biosynthesis, ribulose-5P => CMP-KDO (M00063)
- ADP-LDmanHep biosynthesis, sedoheptulose-7P => ADP-LDmanHep (M00064)
- dTDP-L-Rha biosynthesis, Glc-1P => dTDP-L-Rha (M00793)
